KDO(2)-lipid A biosynthesis in Phyllobacterium sophorae

Class: Glycolipid biosynthesis. Proteins placed by automatic annotation (unreviewed entries).

Other members. Genes: acpP (CU103_14765, A0A2P7BAM5), CU103_05240 (A0A2P7BHQ6)
